# Nmnat1
Organism: Mus musculus (translated from human by orthology)
Evidence: text mining, prediction, high-throughput screens or automatic expansion of pathway diagrams; not curated as such by hand
Identifier: Q9EPA7
Protein name: Nicotinamide/nicotinic acid mononucleotide adenylyltransferase 1

Text-mined or predicted regulation:
- E2f1 (Transcription factor E2F1) regulates transcription of Nmnat1 [PAZAR, DoRothEA confidence D; PMID 21310950]
- Gata2 (Endothelial transcription factor GATA-2) regulates transcription of Nmnat1 [PAZAR, DoRothEA confidence D; PMID 21808000]
- Hif1a (Hypoxia-inducible factor 1-alpha) regulates transcription of Nmnat1 [HTRIdb, PAZAR, DoRothEA confidence D; PMID 19828020]
- Transcription factors without a cited paper, each regulates transcription of Nmnat1: Ctcf, Esr1, Foxa1, Gata3 [PAZAR, DoRothEA confidence D]; Gabpa [ENCODE-proximal]; Tfap2c [JASPAR, PAZAR, DoRothEA confidence C]; Zbtb11, Zbtb33 [ReMap, DoRothEA confidence D]